L-serine biosynthesis in Microbacterium oxydans

Class: Amino-acid biosynthesis. Proteins placed by automatic annotation (unreviewed entries).

Sub-pathway: L-serine from 3-phospho-D-glycerate
Step 1 of 3: phosphoglycerate dehydrogenase (EC 1.1.1.95); 2-oxoglutarate reductase (EC 1.1.1.399). Genes: serA_4 (RS83_03203, A0A0F0L986)
  (2R)-3-phosphoglycerate + NAD(+) = 3-phosphooxypyruvate + NADH + H(+) [RHEA:12641]
  (R)-2-hydroxyglutarate + NAD(+) = 2-oxoglutarate + NADH + H(+) [RHEA:49612]
Step 2 of 3: phosphoserine transaminase (EC 2.6.1.52). Genes: serC (RS83_02211, A0A0F0L6D6)
  O-phospho-L-serine + 2-oxoglutarate = 3-phosphooxypyruvate + L-glutamate [RHEA:14329]
  4-(phosphooxy)-L-threonine + 2-oxoglutarate = (R)-3-hydroxy-2-oxo-4-phosphooxybutanoate + L-glutamate [RHEA:16573]
Step 3 of 3: phosphoserine phosphatase (EC 3.1.3.3). Genes: serB (RS83_02792, A0A0F0L4Y3)
  O-phospho-L-serine + H2O = L-serine + phosphate [RHEA:21208]
  O-phospho-D-serine + H2O = D-serine + phosphate [RHEA:24873]
